# Protein biosynthesis > organelle machinery > plastidial ribosome > plastidial ribosome-associated proteins > ribosome biogenesis factor (CRASS)

Organism: Petunia axillaris
Source: MapMan bin assignment (PLAZA 5.0)

Genes assigned to this bin (2):
- Peaxi162Scf00700g00623
- Peaxi162Scf00129g00825

Identifier: 17.7.2.3.3
Parent bin: Protein biosynthesis > organelle machinery > plastidial ribosome > plastidial ribosome-associated proteins
